Galactose metabolism in Mixia osmundae IAM 14324

Class: Carbohydrate metabolism. Proteins placed by automatic annotation (unreviewed entries).

Member: UDP-glucose 4-epimerase (EC 5.1.3.2). Genes: Mo05261 (E5Q_05261, G7E6W4)
  UDP-alpha-D-glucose = UDP-alpha-D-galactose [RHEA:22168]
